EMBL GEMs Thermoactinomyces daqus H 18: PHAs Metabolism
Organism: Thermoactinomyces daqus H 18
6 reactions and 1 gene.
The model file names no subsystems; reactions are grouped by the subsystem or pathway that their identifiers have in BiGG, VMH, KEGG or MetaCyc, so a group may be only a fragment of its pathway.

reaction | equation | compartment | EC | gene rule | PMID
3HAACOAT120: 3 Hydroxyacyl ACPCoA Transacylase | (R)-3-Hydroxydodecanoyl-[acyl-carrier protein] + CoA <-> Acyl carrier protein + (R)-3-Hydroxydodecanoyl-CoA | cytosol | - | - | -
3HAACOAT140: 3 Hydroxyacyl ACPCoA Transacylase | (R)-3-Hydroxytetradecanoyl-[acyl-carrier protein] + CoA <-> Acyl carrier protein + (R)-3-hydroxytetradecanoyl-coa | cytosol | - | - | -
3HAACOAT80: 3 Hydroxyacyl ACPCoA Transacylase | (R)-3-Hydroxyoctanoyl-[acyl-carrier protein] + CoA <-> Acyl carrier protein + (R)-Hydroxyoctanoyl-CoA | cytosol | - | - | -
RHACOAR80: 3R  3 Hydroxyacyl CoANADP oxidoreductase | 3-Oxooctanoyl-CoA + H+ + NADPH <-> NADP+ + (R)-Hydroxyoctanoyl-CoA | cytosol | 1.1.1.36 | WP_081943681.1 | -
RHACOAR140: 3R  3 Hydroxyacyl CoANADP oxidoreductase | 3-Oxotetradecanoyl-CoA + H+ + NADPH <-> NADP+ + (R)-3-hydroxytetradecanoyl-coa | cytosol | 1.1.1.36 | WP_081943681.1 | -
RHACOAR120: R  Hydroxyacyl CoANADP oxidoreductase | 3-Oxododecanoyl-CoA + H+ + NADPH <-> NADP+ + (R)-3-Hydroxydodecanoyl-CoA | cytosol | - | WP_081943681.1 | -